Phenylacetate degradation in Tsukamurella spumae

Class: Aromatic compound metabolism. Proteins placed by automatic annotation (unreviewed entries).

Member: phenylacetate--CoA ligase (EC 6.2.1.30). Genes: paaF (HF999_04935, A0A846WZM4)
  2-phenylacetate + ATP + CoA = phenylacetyl-CoA + AMP + diphosphate [RHEA:20956]
